Folate biosynthesis - Pseudolactococcus piscium
KEGG pathway lpk00790
Organism: Pseudolactococcus piscium (Prokaryotes > Bacteria > Bacilli > Pseudolactococcus)
Projected from a reference pathway through KEGG orthologs, so not all of it need apply to this organism.
Class: Metabolism > Metabolism of cofactors and vitamins

[Tetrahydrofolate biosynthesis, GTP => THF (module M00126, complete in this genome)]
1) GTP => Formamidopyrimidine nucleoside triphosphate. GTP + H2O <=> Formamidopyrimidine nucleoside triphosphate (R00428, EC 3.5.4.16). Catalysed by GTP cyclohydrolase IA: folE (LACPI_2067).
2) Formamidopyrimidine nucleoside triphosphate => 2,5-Diaminopyrimidine nucleoside triphosphate. Formamidopyrimidine nucleoside triphosphate + H2O <=> 2,5-Diaminopyrimidine nucleoside triphosphate + Formate (R05046, EC 3.5.4.16). Catalysed by GTP cyclohydrolase IA: folE.
3) 2,5-Diaminopyrimidine nucleoside triphosphate <=> 2,5-Diamino-6-(5'-triphosphoryl-3',4'-trihydroxy-2'-oxopentyl)-amino-4-oxopyrimidine (R05048, EC 3.5.4.16). Catalysed by GTP cyclohydrolase IA: folE.
4) 2,5-Diamino-6-(5'-triphosphoryl-3',4'-trihydroxy-2'-oxopentyl)-amino-4-oxopyrimidine => 7,8-Dihydroneopterin 3'-triphosphate. 7,8-Dihydroneopterin 3'-triphosphate + H2O <=> 2,5-Diamino-6-(5'-triphosphoryl-3',4'-trihydroxy-2'-oxopentyl)-amino-4-oxopyrimidine (R04639, EC 3.5.4.16). Catalysed by GTP cyclohydrolase IA: folE.
5) 7,8-Dihydroneopterin 3'-triphosphate => Dihydroneopterin phosphate. 7,8-Dihydroneopterin 3'-triphosphate + H2O <=> Dihydroneopterin phosphate + Diphosphate (R04638, EC 3.6.1.67). Catalysed by dihydroneopterin triphosphate diphosphatase: LACPI_0975.
6) Dihydroneopterin phosphate => 7,8-Dihydroneopterin. Reaction R04621. No gene is listed for this step.
7) 7,8-Dihydroneopterin => 6-(Hydroxymethyl)-7,8-dihydropterin. 7,8-Dihydroneopterin <=> Glycolaldehyde + 6-(Hydroxymethyl)-7,8-dihydropterin (R03504, EC 4.1.2.25). Catalysed by 7,8-dihydroneopterin aldolase/epimerase/oxygenase: folB (LACPI_2069).
8) 6-(Hydroxymethyl)-7,8-dihydropterin => 6-Hydroxymethyl-7,8-dihydropterin diphosphate. ATP + 6-(Hydroxymethyl)-7,8-dihydropterin <=> AMP + 6-Hydroxymethyl-7,8-dihydropterin diphosphate (R03503, EC 2.7.6.3). Catalysed by 2-amino-4-hydroxy-6-hydroxymethyldihydropteridine diphosphokinase: folK (LACPI_2068).
9) From the product of step 7: 6-(Hydroxymethyl)-7,8-dihydropterin => Dihydropteroate. 6-(Hydroxymethyl)-7,8-dihydropterin + 4-Aminobenzoate <=> Dihydropteroate + H2O (R03066, EC 2.5.1.15). Catalysed by dihydropteroate synthase: LACPI_2066.
10) From the product of step 8: 6-Hydroxymethyl-7,8-dihydropterin diphosphate => Dihydropteroate. 6-Hydroxymethyl-7,8-dihydropterin diphosphate + 4-Aminobenzoate <=> Diphosphate + Dihydropteroate (R03067, EC 2.5.1.15). Catalysed by dihydropteroate synthase: LACPI_2066.
11) Dihydropteroate => Dihydrofolate. ATP + Dihydropteroate + L-Glutamate <=> ADP + Orthophosphate + Dihydrofolate (R02237, EC 6.3.2.12, 6.3.2.17). Catalysed by dihydrofolate synthase / folylpolyglutamate synthase: LACPI_1152.
12) Dihydrofolate <=> Tetrahydrofolate. Tetrahydrofolate + NAD+ <=> Dihydrofolate + NADH + H+ (R00936, EC 1.5.1.3). Catalysed by dihydrofolate reductase: LACPI_1264. Alternatively: Tetrahydrofolate + NADP+ <=> Dihydrofolate + NADPH + H+ (R00939, EC 1.5.1.3). Catalysed by dihydrofolate reductase: LACPI_1264.

[Further reactions]
- GTP => 2,5-Diamino-6-(5-phospho-D-ribosylamino)pyrimidin-4(3H)-one. GTP + 4 H2O <=> Formate + 2,5-Diamino-6-(5-phospho-D-ribosylamino)pyrimidin-4(3H)-one + 2 Orthophosphate (R00425, EC 3.5.4.25). Catalysed by 3,4-dihydroxy 2-butanone 4-phosphate synthase / GTP cyclohydrolase II: LACPI_1386.
- 7,8-Dihydroneopterin => 7,8-Dihydroxanthopterin. 7,8-Dihydroneopterin + Oxygen <=> 7,8-Dihydroxanthopterin + Formate + Glycolaldehyde (R11037, EC 1.13.11.81). Catalysed by 7,8-dihydroneopterin aldolase/epimerase/oxygenase: folB.
- 7,8-Dihydroneopterin <=> 7,8-Dihydromonapterin (R11073, EC 5.1.99.8). Catalysed by 7,8-dihydroneopterin aldolase/epimerase/oxygenase: folB.
- Dihydrofolate <=> Folate. Dihydrofolate + NAD+ <=> Folate + NADH + H+ (R02235, EC 1.5.1.3). Catalysed by dihydrofolate reductase: LACPI_1264.
- Folate => Tetrahydrofolate. Tetrahydrofolate + 2 NAD+ <=> Folate + 2 NADH + 2 H+ (R00937, EC 1.5.1.3). Catalysed by dihydrofolate reductase: LACPI_1264.
- Tetrahydrofolate <=> THF-L-glutamate. ATP + Tetrahydrofolate + L-Glutamate <=> ADP + Orthophosphate + THF-L-glutamate (R00942, EC 6.3.2.17). Catalysed by dihydrofolate synthase / folylpolyglutamate synthase: LACPI_1152.
- Folate => Tetrahydrofolate. Tetrahydrofolate + 2 NADP+ <=> Folate + 2 NADPH + 2 H+ (R00940, EC 1.5.1.3). Catalysed by dihydrofolate reductase: LACPI_1264.
- Dihydrofolate <=> Folate. Dihydrofolate + NADP+ <=> Folate + NADPH + H+ (R02236, EC 1.5.1.3). Catalysed by dihydrofolate reductase: LACPI_1264.
- 7,8-Dihydrobiopterin => Tetrahydrobiopterin. Tetrahydrobiopterin + NADP+ <=> 7,8-Dihydrobiopterin + NADPH + H+ (R11765, EC 1.5.1.3). Catalysed by dihydrofolate reductase: LACPI_1264.
- Chorismate => 4-Amino-4-deoxychorismate. Chorismate + L-Glutamine <=> 4-Amino-4-deoxychorismate + L-Glutamate (R01716, EC 2.6.1.85). Catalysed by para-aminobenzoate synthetase / 4-amino-4-deoxychorismate lyase: LACPI_0750.
- 4-Amino-4-deoxychorismate => 4-Aminobenzoate. 4-Amino-4-deoxychorismate <=> 4-Aminobenzoate + Pyruvate (R05553, EC 4.1.3.38). Catalysed by para-aminobenzoate synthetase / 4-amino-4-deoxychorismate lyase: LACPI_0750.
- THF-polyglutamate <=> THF-polyglutamate. ATP + THF-polyglutamate(n) + L-Glutamate <=> ADP + Orthophosphate + THF-polyglutamate(n+1) (R04241, EC 6.3.2.17). Catalysed by dihydrofolate synthase / folylpolyglutamate synthase: LACPI_1152.

[Modules complete in this genome]
- Tetrahydrofolate biosynthesis, GTP => THF (M00126)
